A KEGG organism pathway
Organism: Phalacrocorax aristotelis (European shag) (Eukaryotes > Animals > Birds > other Neoaves)
Genes are placed on KEGG's reference pathway by orthology. The organism may not use every step.
Only part of this genome's gene assignments is listed here.

## Reaction sequence 1
1. IMP => N6-(1,2-Dicarboxyethyl)-AMP. GTP + IMP + L-Aspartate <=> GDP + Orthophosphate + N6-(1,2-Dicarboxyethyl)-AMP (R01135, EC 6.3.4.4). Catalysed by adenylosuccinate synthase: ADSS2 (142055424), ADSS1 (142062093).
2. N6-(1,2-Dicarboxyethyl)-AMP => AMP. N6-(1,2-Dicarboxyethyl)-AMP <=> Fumarate + AMP (R01083, EC 4.3.2.2). Catalysed by adenylosuccinate lyase: ADSL (142049851).
3. AMP <=> ADP. ATP + AMP <=> 2 ADP (R00127, EC 2.7.4.3). Catalysed by adenylate kinase: AK6 (142049973). Alternatively: Nucleoside triphosphate + AMP <=> NDP + ADP (R00333, EC 2.7.4.10). Catalysed by nucleoside-triphosphate--adenylate kinase: AK3 (142050092).
4. ADP <=> ATP. ATP + NDP <=> ADP + Nucleoside triphosphate (R00331, EC 2.7.4.6). Catalysed by nucleoside-diphosphate kinase: NME6 (142051985), NME7 (142062832), NME4 (142062863), NME3 (142062864), NME1 (142065101).

## Reaction sequence 2
1. ADP => dADP. dADP + Thioredoxin disulfide + H2O <=> Thioredoxin + ADP (R02017, EC 1.17.4.1). Catalysed by ribonucleoside-diphosphate reductase subunit M1: RRM1 (142059912); ribonucleoside-diphosphate reductase subunit M2: RRM2B (142053630), RRM2 (142054358).
2. dADP <=> dATP. ATP + dADP <=> ADP + dATP (R01137, EC 2.7.4.6). Catalysed by nucleoside-diphosphate kinase: NME6, NME7, NME4, NME3, NME1.
3. New starting compound: GDP => dGDP. dGDP + Thioredoxin disulfide + H2O <=> GDP + Thioredoxin (R02019, EC 1.17.4.1). Catalysed by ribonucleoside-diphosphate reductase subunit M1: RRM1; ribonucleoside-diphosphate reductase subunit M2: RRM2B, RRM2.
4. dGDP <=> dGTP. ATP + dGDP <=> ADP + dGTP (R01857, EC 2.7.4.6). Catalysed by nucleoside-diphosphate kinase: NME6, NME7, NME4, NME3, NME1.
5. New starting compound: CDP => dCDP. dCDP + Thioredoxin disulfide + H2O <=> Thioredoxin + CDP (R02024, EC 1.17.4.1). Catalysed by ribonucleoside-diphosphate reductase subunit M1: RRM1; ribonucleoside-diphosphate reductase subunit M2: RRM2B, RRM2.
6. dCDP => dCTP. ATP + dCDP <=> ADP + dCTP (R02326, EC 2.7.4.6). Catalysed by nucleoside-diphosphate kinase: NME6, NME7, NME4, NME3, NME1.
7. New starting compound: UDP => dUDP. dUDP + Thioredoxin disulfide + H2O <=> Thioredoxin + UDP (R02018, EC 1.17.4.1). Catalysed by ribonucleoside-diphosphate reductase subunit M1: RRM1; ribonucleoside-diphosphate reductase subunit M2: RRM2B, RRM2.
8. dUDP => dUTP. ATP + dUDP <=> ADP + dUTP (R02331, EC 2.7.4.6). Catalysed by nucleoside-diphosphate kinase: NME6, NME7, NME4, NME3, NME1.

## Reaction sequence 3 (genes listed for only part of it)
1. 5-Phospho-alpha-D-ribose 1-diphosphate + L-Glutamine => 5-Phosphoribosylamine. 5-Phosphoribosylamine + Diphosphate + L-Glutamate <=> L-Glutamine + 5-Phospho-alpha-D-ribose 1-diphosphate + H2O (R01072, EC 2.4.2.14). Catalysed by amidophosphoribosyltransferase: PPAT (142056511).
2. 5-Phosphoribosylamine => 5'-Phosphoribosylglycinamide. ATP + 5-Phosphoribosylamine + Glycine <=> ADP + Orthophosphate + 5'-Phosphoribosylglycinamide (R04144, EC 6.3.4.13). Catalysed by phosphoribosylamine--glycine ligase / phosphoribosylglycinamide formyltransferase / phosphoribosylformylglycinamidine cyclo-ligase: GART (142060555), 142060564.
3. 5'-Phosphoribosylglycinamide => 5'-Phosphoribosyl-N-formylglycinamide. 10-Formyltetrahydrofolate + 5'-Phosphoribosylglycinamide <=> Tetrahydrofolate + 5'-Phosphoribosyl-N-formylglycinamide (R04325, EC 2.1.2.2). Catalysed by phosphoribosylamine--glycine ligase / phosphoribosylglycinamide formyltransferase / phosphoribosylformylglycinamidine cyclo-ligase: GART, 142060564.
4. 5'-Phosphoribosyl-N-formylglycinamide => 2-(Formamido)-N1-(5'-phosphoribosyl)acetamidine. Reaction R04463.
5. 2-(Formamido)-N1-(5'-phosphoribosyl)acetamidine => Aminoimidazole ribotide. ATP + 2-(Formamido)-N1-(5'-phosphoribosyl)acetamidine <=> ADP + Orthophosphate + Aminoimidazole ribotide (R04208, EC 6.3.3.1). Catalysed by phosphoribosylamine--glycine ligase / phosphoribosylglycinamide formyltransferase / phosphoribosylformylglycinamidine cyclo-ligase: GART, 142060564.
6. Aminoimidazole ribotide => 5-Carboxyamino-1-(5-phospho-D-ribosyl)imidazole. Reaction R07404.
7. 5-Carboxyamino-1-(5-phospho-D-ribosyl)imidazole <=> 1-(5-Phospho-D-ribosyl)-5-amino-4-imidazolecarboxylate. Reaction R07405.
  Alternative to steps 6-7: Aminoimidazole ribotide <=> 1-(5-Phospho-D-ribosyl)-5-amino-4-imidazolecarboxylate. 1-(5-Phospho-D-ribosyl)-5-amino-4-imidazolecarboxylate <=> Aminoimidazole ribotide + CO2 (R04209, EC 4.1.1.21). Catalysed by phosphoribosylaminoimidazole carboxylase / phosphoribosylaminoimidazole-succinocarboxamide synthase: 142056510.
8. 1-(5-Phospho-D-ribosyl)-5-amino-4-imidazolecarboxylate <=> 1-(5'-Phosphoribosyl)-5-amino-4-(N-succinocarboxamide)-imidazole. ATP + 1-(5-Phospho-D-ribosyl)-5-amino-4-imidazolecarboxylate + L-Aspartate <=> ADP + Orthophosphate + 1-(5'-Phosphoribosyl)-5-amino-4-(N-succinocarboxamide)-imidazole (R04591, EC 6.3.2.6). Catalysed by phosphoribosylaminoimidazole carboxylase / phosphoribosylaminoimidazole-succinocarboxamide synthase: 142056510.
9. 1-(5'-Phosphoribosyl)-5-amino-4-(N-succinocarboxamide)-imidazole <=> 1-(5'-Phosphoribosyl)-5-amino-4-imidazolecarboxamide. 1-(5'-Phosphoribosyl)-5-amino-4-(N-succinocarboxamide)-imidazole <=> Fumarate + 1-(5'-Phosphoribosyl)-5-amino-4-imidazolecarboxamide (R04559, EC 4.3.2.2). Catalysed by adenylosuccinate lyase: ADSL.
10. 1-(5'-Phosphoribosyl)-5-amino-4-imidazolecarboxamide => 1-(5'-Phosphoribosyl)-5-formamido-4-imidazolecarboxamide. 10-Formyltetrahydrofolate + 1-(5'-Phosphoribosyl)-5-amino-4-imidazolecarboxamide <=> Tetrahydrofolate + 1-(5'-Phosphoribosyl)-5-formamido-4-imidazolecarboxamide (R04560, EC 2.1.2.3). Catalysed by phosphoribosylaminoimidazolecarboxamide formyltransferase / IMP cyclohydrolase: ATIC (142057658).
11. 1-(5'-Phosphoribosyl)-5-formamido-4-imidazolecarboxamide <=> IMP. IMP + H2O <=> 1-(5'-Phosphoribosyl)-5-formamido-4-imidazolecarboxamide (R01127, EC 3.5.4.10). Catalysed by phosphoribosylaminoimidazolecarboxamide formyltransferase / IMP cyclohydrolase: ATIC.

## Reaction sequence 4 (genes listed for only part of it)
1. AMP => IMP. Reaction R00181.
2. IMP => Inosine. IMP + H2O <=> Inosine + Orthophosphate (R01126, EC 3.1.3.5). Catalysed by 5'-nucleotidase: 142048078, NT5C1B (142054331), 142057799, NT5M (142062433), NT5C2 (142063891), NT5C (142065303), NT5C1A (142066784); 5'-nucleotidase: NT5E (142054527).
3. From the substrate of step 1: AMP => Adenosine. AMP + H2O <=> Adenosine + Orthophosphate (R00183, EC 3.1.3.5). Catalysed by 5'-nucleotidase: 142048078, NT5C1B, 142057799, NT5M, NT5C2, NT5C, NT5C1A; 5'-nucleotidase: NT5E.
4. Adenosine => Inosine. Adenosine + H2O <=> Inosine + Ammonia (R01560, EC 3.5.4.4). Catalysed by adenosine deaminase: ADA (142063932).
5. Inosine <=> Hypoxanthine. Reaction R01863.
6. Hypoxanthine => Xanthine. Hypoxanthine + NAD+ + H2O <=> Xanthine + NADH + H+ (R01768, EC 1.17.1.4). Catalysed by xanthine dehydrogenase/oxidase: XDH (142055154). Alternatively: Hypoxanthine + Oxygen + H2O <=> Xanthine + Hydrogen peroxide (R01769, EC 1.17.3.2). Catalysed by xanthine dehydrogenase/oxidase: XDH.
7. Xanthine => Urate. Xanthine + NAD+ + H2O <=> Urate + NADH + H+ (R02103, EC 1.17.1.4). Catalysed by xanthine dehydrogenase/oxidase: XDH. Alternatively: Xanthine + H2O + Oxygen <=> Urate + Hydrogen peroxide (R02107, EC 1.17.3.2). Catalysed by xanthine dehydrogenase/oxidase: XDH.

## Reaction sequence 5 (genes listed for only part of it)
1. GMP => Guanosine. GMP + H2O <=> Guanosine + Orthophosphate (R01227, EC 3.1.3.5). Catalysed by 5'-nucleotidase: 142048078, NT5C1B, 142057799, NT5M, NT5C2, NT5C, NT5C1A; 5'-nucleotidase: NT5E.
2. Guanosine <=> Guanine. Reaction R02147.
3. Guanine => Xanthine. Guanine + H2O <=> Xanthine + Ammonia (R01676, EC 3.5.4.3). Catalysed by guanine deaminase: GDA (142050024).
4. Xanthine => Urate. Reaction R02103 (XDH), as in step 7 of reaction sequence 4. Alternatively: Reaction R02107 (XDH), as in step 7 of reaction sequence 4.

## Reaction sequence 6 (genes listed for only part of it)
1. IMP => Xanthosine 5'-phosphate. Reaction R01130.
2. Xanthosine 5'-phosphate => GMP. ATP + Xanthosine 5'-phosphate + Ammonia <=> AMP + Diphosphate + GMP (R01230, EC 6.3.5.2). Catalysed by GMP synthase (glutamine-hydrolysing): GMPS (142059699). Alternatively: ATP + Xanthosine 5'-phosphate + L-Glutamine + H2O <=> AMP + Diphosphate + GMP + L-Glutamate (R01231, EC 6.3.5.2). Catalysed by GMP synthase (glutamine-hydrolysing): GMPS.
3. GMP <=> GDP. Reaction R00332.
4. GDP <=> GTP. ATP + GDP <=> ADP + GTP (R00330, EC 2.7.4.6). Catalysed by nucleoside-diphosphate kinase: NME6, NME7, NME4, NME3, NME1.

## Further reactions
  Urate => 5-Hydroxyisourate. Urate + Oxygen + H2O <=> 5-Hydroxyisourate + Hydrogen peroxide (R02106, EC 1.7.3.3). Catalysed by urate oxidase: 142058396.
  5-Hydroxyisourate => 5-Hydroxy-2-oxo-4-ureido-2,5-dihydro-1H-imidazole-5-carboxylate. 5-Hydroxyisourate + H2O <=> 5-Hydroxy-2-oxo-4-ureido-2,5-dihydro-1H-imidazole-5-carboxylate (R06601, EC 3.5.2.17). Catalysed by 5-hydroxyisourate hydrolase: 142060842.
  D-Ribose 5-phosphate => 5-Phospho-alpha-D-ribose 1-diphosphate. ATP + D-Ribose 5-phosphate <=> AMP + 5-Phospho-alpha-D-ribose 1-diphosphate (R01049, EC 2.7.6.1). Catalysed by ribose-phosphate pyrophosphokinase: PRPS2 (142058383), 142063343.
  1-(5'-Phosphoribosyl)-5-amino-4-imidazolecarboxamide <=> 5-Amino-4-imidazolecarboxyamide. 1-(5'-Phosphoribosyl)-5-amino-4-imidazolecarboxamide + Diphosphate <=> 5-Amino-4-imidazolecarboxyamide + 5-Phospho-alpha-D-ribose 1-diphosphate (R04378, EC 2.4.2.7). Catalysed by adenine phosphoribosyltransferase: APRT (142060853).
  Hypoxanthine => IMP. IMP + Diphosphate <=> Hypoxanthine + 5-Phospho-alpha-D-ribose 1-diphosphate (R01132, EC 2.4.2.8). Catalysed by hypoxanthine phosphoribosyltransferase: 142060735, HPRT1 (142063267).
  Deoxyadenosine => dAMP. ATP + Deoxyadenosine <=> ADP + dAMP (R02089, EC 2.7.1.76). Catalysed by deoxycitidine/deoxyadenosine/deoxyguanosine kinase: DCK (142055935), 142061551.
  dAMP <=> dADP. ATP + dAMP <=> ADP + dADP (R01547, EC 2.7.4.3). Catalysed by adenylate kinase: AK6.
  dAMP <=> Deoxyadenosine. dAMP + H2O <=> Deoxyadenosine + Orthophosphate (R02088, EC 3.1.3.5, 3.1.3.89). Catalysed by 5'-nucleotidase: 142048078, NT5C1B, 142057799, NT5M, NT5C2, NT5C, NT5C1A; 5'-deoxynucleotidase: HDDC2 (142054703); 5'-nucleotidase: NT5E.
  Deoxyadenosine => Deoxyinosine. Deoxyadenosine + H2O <=> Deoxyinosine + Ammonia (R02556, EC 3.5.4.4). Catalysed by adenosine deaminase: ADA.
  Adenine => 8-Hydroxyadenine. Adenine + NAD+ + H2O <=> 8-Hydroxyadenine + NADH + H+ (R12987, EC 1.17.1.4). Catalysed by xanthine dehydrogenase/oxidase: XDH.
  8-Hydroxyadenine => 2,8-Dihydroxyadenine. 8-Hydroxyadenine + NAD+ + H2O <=> 2,8-Dihydroxyadenine + NADH + H+ (R12988, EC 1.17.1.4). Catalysed by xanthine dehydrogenase/oxidase: XDH.
  8-Hydroxyadenine => 2,8-Dihydroxyadenine. 8-Hydroxyadenine + H2O + Oxygen <=> 2,8-Dihydroxyadenine + Hydrogen peroxide (R12990, EC 1.17.3.2). Catalysed by xanthine dehydrogenase/oxidase: XDH.
  Adenine => 8-Hydroxyadenine. Adenine + H2O + Oxygen <=> 8-Hydroxyadenine + Hydrogen peroxide (R12989, EC 1.17.3.2). Catalysed by xanthine dehydrogenase/oxidase: XDH.
  AMP <=> Adenine. AMP + Diphosphate <=> Adenine + 5-Phospho-alpha-D-ribose 1-diphosphate (R00190, EC 2.4.2.7). Catalysed by adenine phosphoribosyltransferase: APRT.
  Adenosine <=> AMP. ATP + Adenosine <=> ADP + AMP (R00185, EC 2.7.1.20). Catalysed by adenosine kinase: ADK (142064449).
  Xanthine => Xanthosine 5'-phosphate. Xanthosine 5'-phosphate + Diphosphate <=> Xanthine + 5-Phospho-alpha-D-ribose 1-diphosphate (R02142, EC 2.4.2.8). Catalysed by hypoxanthine phosphoribosyltransferase: 142060735, HPRT1.
  Xanthosine 5'-phosphate => Xanthosine. Xanthosine 5'-phosphate + H2O <=> Xanthosine + Orthophosphate (R02719, EC 3.1.3.5). Catalysed by 5'-nucleotidase: 142048078, NT5C1B, 142057799, NT5M, NT5C2, NT5C, NT5C1A; 5'-nucleotidase: NT5E.
  ADP => AMP. ADP + H2O <=> AMP + Orthophosphate (R00122, EC 3.6.1.5). Catalysed by apyrase: ENTPD3 (142052763), ENTPD1 (142063821), 142065566, ENTPD8 (142065707).
  P1,P4-Bis(5'-adenosyl)tetraphosphate => ATP. P1,P4-Bis(5'-adenosyl)tetraphosphate + H2O <=> ATP + AMP (R00184, EC 3.6.1.17). Catalysed by bis(5'-nucleosidyl)-tetraphosphatase: NUDT2 (142050610).
  ATP => ADP. ATP + H2O <=> ADP + Orthophosphate (R00086, EC 3.6.1.15, 3.6.1.5). Catalysed by apyrase: ENTPD3, ENTPD1, 142065566, ENTPD8; nucleoside-triphosphatase: NTPCR (142055474).
  ATP => AMP. ATP + H2O <=> AMP + Diphosphate (R00087, EC 3.6.1.9). Catalysed by ectonucleotide pyrophosphatase/phosphodiesterase family member 1/3: ENPP1 (142054727), ENPP3 (142054728).
  ATP => 3',5'-Cyclic AMP. ATP <=> 3',5'-Cyclic AMP + Diphosphate (R00089, EC 4.6.1.1). Catalysed by adenylate cyclase 1: ADCY1 (142052919); adenylate cyclase 2: ADCY2 (142053140); adenylate cyclase 3: ADCY3 (142054227); adenylate cyclase 5: ADCY5 (142057287); adenylate cyclase 6: ADCY6 (142048634); adenylate cyclase 7: ADCY7 (142061053); adenylate cyclase 8: ADCY8 (142053761); adenylate cyclase 9: ADCY9 (142062879).
  3',5'-Cyclic AMP => AMP. 3',5'-Cyclic AMP + H2O <=> AMP (R00191, EC 3.1.4.17, 3.1.4.53). Catalysed by cAMP-specific phosphodiesterase 4: PDE4C (142049240), 142049678, PDE4D (142049944), PDE4B (142059069); dual 3',5'-cyclic-AMP and -GMP phosphodiesterase 11: PDE11A (142057488); calcium/calmodulin-dependent 3',5'-cyclic nucleotide phosphodiesterase: PDE1B (142048677), PDE1C (142052873), PDE1A (142057512); cGMP-dependent 3',5'-cyclic phosphodiesterase: PDE2A (142062222); high affinity cAMP-specific 3',5'-cyclic phosphodiesterase 7: PDE7A (142053456), PDE7B (142054755); high affinity cAMP-specific and IBMX-insensitive 3',5'-cyclic phosphodiesterase 8: PDE8B (142050534), PDE8A (142060361); cAMP and cAMP-inhibited cGMP 3',5'-cyclic phosphodiesterase 10: PDE10A (142054890); cGMP-inhibited 3',5'-cyclic phosphodiesterase A: PDE3A (142066726).
  GMP => IMP. IMP + Ammonia + NADP+ <=> GMP + NADPH + H+ (R01134, EC 1.7.1.7). Catalysed by GMP reductase: GMPR (142052998).
  Guanine => GMP. GMP + Diphosphate <=> Guanine + 5-Phospho-alpha-D-ribose 1-diphosphate (R01229, EC 2.4.2.8). Catalysed by hypoxanthine phosphoribosyltransferase: 142060735, HPRT1.
  GDP => GMP. GDP + H2O <=> GMP + Orthophosphate (R00328, EC 3.6.1.5, 3.6.1.6). Catalysed by apyrase: ENTPD3, ENTPD1, 142065566, ENTPD8; ectonucleoside triphosphate diphosphohydrolase 5/6: ENTPD6 (142055092), ENTPD5 (142061873); soluble calcium-activated nucleotidase 1: CANT1 (142065265); ectonucleoside triphosphate diphosphohydrolase 4: ENTPD4 (142048049).
  dGTP => dGMP. dGTP + H2O <=> dGMP + Diphosphate (R01855, EC 3.6.1.-). Catalysed by XTP/dITP diphosphohydrolase: ITPA (142058956).
  dGMP <=> Deoxyguanosine. dGMP + H2O <=> Deoxyguanosine + Orthophosphate (R01968, EC 3.1.3.5, 3.1.3.89). Catalysed by 5'-nucleotidase: 142048078, NT5C1B, 142057799, NT5M, NT5C2, NT5C, NT5C1A; 5'-deoxynucleotidase: HDDC2; 5'-nucleotidase: NT5E.
  Deoxyguanosine <=> dGMP. ATP + Deoxyguanosine <=> ADP + dGMP (R01967, EC 2.7.1.113). Catalysed by deoxycitidine/deoxyadenosine/deoxyguanosine kinase: DCK, 142061551; deoxyguanosine kinase: DGUOK (142048125).
  N6-Succino-2-amino-2'-deoxyadenylate => dZMP. N6-Succino-2-amino-2'-deoxyadenylate <=> dZMP + Fumarate (R12851, EC 4.3.2.2). Catalysed by adenylosuccinate lyase: ADSL.
  dZDP => dZTP. dZDP + ATP <=> dZTP + ADP (R12853, EC 2.7.4.6). Catalysed by nucleoside-diphosphate kinase: NME6, NME7, NME4, NME3, NME1.
  GTP => GDP. GTP + H2O <=> GDP + Orthophosphate (R00335, EC 3.6.1.5). Catalysed by apyrase: ENTPD3, ENTPD1, 142065566, ENTPD8.
  GTP => GMP. GTP + H2O <=> GMP + Diphosphate (R00426, EC 3.6.1.9). Catalysed by ectonucleotide pyrophosphatase/phosphodiesterase family member 1/3: ENPP1, ENPP3.
  Guanosine 3'-diphosphate 5'-triphosphate <=> Guanosine 3',5'-bis(diphosphate). Guanosine 3'-diphosphate 5'-triphosphate + H2O <=> Guanosine 3',5'-bis(diphosphate) + Orthophosphate (R03409, EC 3.6.1.11). Catalysed by exopolyphosphatase: PRUNE1 (142048418).
  GTP => 3',5'-Cyclic GMP. GTP <=> 3',5'-Cyclic GMP + Diphosphate (R00434, EC 4.6.1.1, 4.6.1.2). Catalysed by adenylate cyclase 1: ADCY1; adenylate cyclase 2: ADCY2; adenylate cyclase 3: ADCY3; adenylate cyclase 5: ADCY5; adenylate cyclase 6: ADCY6; adenylate cyclase 7: ADCY7; adenylate cyclase 8: ADCY8; adenylate cyclase 9: ADCY9; guanylate cyclase soluble subunit alpha: GUCY1A2 (142052337), GUCY1A1 (142056353); guanylate cyclase soluble subunit beta: GUCY1B1 (142056354), 142059909; heat-stable enterotoxin receptor: GUCY2C (142057638); atrial natriuretic peptide receptor 1: NPR1 (142048452).
  3',5'-Cyclic GMP => GMP. 3',5'-Cyclic GMP + H2O <=> GMP (R01234, EC 3.1.4.17, 3.1.4.35). Catalysed by dual 3',5'-cyclic-AMP and -GMP phosphodiesterase 11: PDE11A; calcium/calmodulin-dependent 3',5'-cyclic nucleotide phosphodiesterase: PDE1B, PDE1C, PDE1A; rod cGMP-specific 3',5'-cyclic phosphodiesterase subunit beta: PDE6B (142050420); cone cGMP-specific 3',5'-cyclic phosphodiesterase subunit alpha': PDE6C (142063854); retinal rod rhodopsin-sensitive cGMP 3',5'-cyclic phosphodiesterase subunit delta: PDE6D (142059859); retinal rod rhodopsin-sensitive cGMP 3',5'-cyclic phosphodiesterase subunit gamma: PDE6G (142065222); retinal cone rhodopsin-sensitive cGMP 3',5'-cyclic phosphodiesterase subunit gamma: PDE6H (142058759); high affinity cGMP-specific 3',5'-cyclic phosphodiesterase 9: PDE9A (142059872); cGMP-specific 3',5'-cyclic phosphodiesterase: PDE5A (142056007); cGMP-dependent 3',5'-cyclic phosphodiesterase: PDE2A; cAMP and cAMP-inhibited cGMP 3',5'-cyclic phosphodiesterase 10: PDE10A; cGMP-inhibited 3',5'-cyclic phosphodiesterase A: PDE3A.
  GTP => P1,P4-Bis(5'-guanosyl) tetraphosphate. P1,P4-Bis(5'-guanosyl) tetraphosphate + H2O <=> GTP + GMP (R01232, EC 3.6.1.17). Catalysed by bis(5'-nucleosidyl)-tetraphosphatase: NUDT2.
  P1,P3-Bis(5'-adenosyl) triphosphate => ADP. P1,P3-Bis(5'-adenosyl) triphosphate + H2O <=> ADP + AMP (R00187, EC 3.6.1.29). Catalysed by bis(5'-adenosyl)-triphosphatase: FHIT (142058506); ectonucleotide pyrophosphatase/phosphodiesterase family member 4: ENPP4 (142054280).
  ITP => IDP. ITP + H2O <=> IDP + Orthophosphate (R00719, EC 3.6.1.5). Catalysed by apyrase: ENTPD3, ENTPD1, 142065566, ENTPD8.
  IDP <=> ITP. ATP + IDP <=> ADP + ITP (R00722, EC 2.7.4.6). Catalysed by nucleoside-diphosphate kinase: NME6, NME7, NME4, NME3, NME1.
  ITP => IMP. ITP + H2O <=> IMP + Diphosphate (R00720, EC 3.6.1.66). Catalysed by XTP/dITP diphosphohydrolase: ITPA.
  IDP => IMP. IDP + H2O <=> IMP + Orthophosphate (R00961, EC 3.6.1.5, 3.6.1.6). Catalysed by apyrase: ENTPD3, ENTPD1, 142065566, ENTPD8; ectonucleoside triphosphate diphosphohydrolase 5/6: ENTPD6, ENTPD5; soluble calcium-activated nucleotidase 1: CANT1; ectonucleoside triphosphate diphosphohydrolase 4: ENTPD4.
  ADP-ribose => D-Ribose 5-phosphate. ADP-ribose + H2O <=> AMP + D-Ribose 5-phosphate (R01054, EC 3.6.1.13, 3.6.1.53). Catalysed by manganese-dependent ADP-ribose/CDP-alcohol diphosphatase: ADPRM (142065510); ADP-ribose diphosphatase / 8-oxo-dGDP phosphatase / ADP-D-ribose pyrophosphorylase: NUDT5 (142051897); ADP-ribose diphosphatase: NUDT9 (142056101).
  alpha-D-Ribose 1-phosphate <=> D-Ribose 5-phosphate (R01057, EC 5.4.2.2, 5.4.2.7). Catalysed by phosphoglucomutase: PGM1 (142059082); phosphoglucomutase / phosphopentomutase: PGM2 (142056591).
  P1,P4-Bis(5'-xanthosyl) tetraphosphate => XTP. P1,P4-Bis(5'-xanthosyl) tetraphosphate + H2O <=> XTP + Xanthosine 5'-phosphate (R02805, EC 3.6.1.17). Catalysed by bis(5'-nucleosidyl)-tetraphosphatase: NUDT2.
  XTP => Xanthosine 5'-phosphate. XTP + H2O <=> Xanthosine 5'-phosphate + Diphosphate (R02720, EC 3.6.1.66). Catalysed by XTP/dITP diphosphohydrolase: ITPA.
  dIDP <=> dITP. ATP + dIDP <=> ADP + dITP (R03530, EC 2.7.4.6). Catalysed by nucleoside-diphosphate kinase: NME6, NME7, NME4, NME3, NME1.
  dITP => 2'-Deoxyinosine 5'-phosphate. dITP + H2O <=> 2'-Deoxyinosine 5'-phosphate + Diphosphate (R03531, EC 3.6.1.66). Catalysed by XTP/dITP diphosphohydrolase: ITPA.

Name of this pathway: Purine metabolism - Phalacrocorax aristotelis (European shag)
KEGG pathway parx00230
Class: Metabolism > Nucleotide metabolism

## Modules complete in this genome
  Adenine ribonucleotide biosynthesis, IMP => ADP,ATP (M00049)
  Deoxyribonucleotide biosynthesis, ADP/GDP/CDP/UDP => dATP/dGTP/dCTP/dUTP (M00053)
  PRPP biosynthesis, ribose-5P => PRPP (M00005)
